Organism: Acetobacter tropicalis. Proteins placed by automatic annotation (unreviewed entries).

Member: D-glycero-beta-D-manno-heptose 1-phosphate adenylyltransferase (EC 2.7.7.70); D-glycero-beta-D-manno-heptose-7-phosphate kinase (EC 2.7.1.167). Genes: hldE (AtDm6_0752, A0A094YVT9)
  D-glycero-beta-D-manno-heptose 1-phosphate + ATP + H(+) = ADP-D-glycero-beta-D-manno-heptose + diphosphate [RHEA:27465]
  D-glycero-beta-D-manno-heptose 7-phosphate + ATP = D-glycero-beta-D-manno-heptose 1,7-bisphosphate + ADP + H(+) [RHEA:27473]
Member: lipid IVA 3-deoxy-D-manno-octulosonic acid transferase (EC 2.4.99.12). Genes: AtDm6_2974 (A0A095AX70)
  lipid IVA (E. coli) + CMP-3-deoxy-beta-D-manno-octulosonate = alpha-Kdo-(2->6)-lipid IVA (E. coli) + CMP + H(+) [RHEA:28066]

Pathway: LPS core biosynthesis (bacterial outer membrane biogenesis) in Acetobacter tropicalis.
